# Cellular respiration > oxidative phosphorylation > cytochrome c oxidase complex

Organism: Zostera marina
Source: MapMan bin assignment (PLAZA 5.0)

Cellular respiration > oxidative phosphorylation > cytochrome c oxidase complex > core components (9):
- Zosma01g29540
- Zosma02g23840
- Zosma03g02830
- Zosma06g10710
- Zosma06g10720
- Zosma1151g00080
- Zosma360g00020
- Zosma52g00200
- Zosma848g00020

Cellular respiration > oxidative phosphorylation > cytochrome c oxidase complex > accessory assembly components (10):
- Zosma01g00420
- Zosma01g20710
- Zosma01g21570
- Zosma01g42440
- Zosma02g06990
- Zosma03g21660
- Zosma03g33840
- Zosma03g36010
- Zosma04g04040
- Zosma06g24700

Identifier: 2.4.5
Parent bin: Cellular respiration > oxidative phosphorylation
Child terms with annotated genes: Cellular respiration > oxidative phosphorylation > cytochrome c oxidase complex > core components (9); Cellular respiration > oxidative phosphorylation > cytochrome c oxidase complex > accessory assembly components (10)
